EMBL GEMs Corynebacterium pilosum DSM 20521: Exchange and demand reactions
Organism: Corynebacterium pilosum DSM 20521
138 reactions.

Boundary reactions, extracellular space, both ways: D-Glucose; H2O; Meso-2,6-Diaminoheptanedioate; H+; 2-Phosphoglycolate; L-Leucine; 4-Aminobenzoate; L-Alanine; Chloride; L-alanine-D-glutamate-meso-2,6-diaminoheptanedioate-D-alanine; 5-Dehydro-D-gluconate; L-Arabinose; 4-Aminobutanoate; Acetoacetate; Acetaldehyde; Choline; Phosphate; Acetyl-cystine-bimane; Ammonium; 2-Oxoglutarate; L-Malate; D-Alanyl-D-alanine; D-Alanine; L-Glutamine; Glycine; L-Serine; L-Threonine; L-Arginine; Cys-Gly; Maltose; Amylose (n=300 repeat units, alpha-1,4-glc); N-Acetyl-D-glucosamine(anhydrous)N-Acetylmuramic acid; D Arabinose; Fe3+; L-Lysine; L-Aspartate; Potassium; L-Proline; Beta-Alanine; Cellobiose; Bimane; Benzoate; Calcium; Choline sulfate; Citrate; Magnesium; Mn2+; Co2+; Zinc; Succinate; Formate; Cold adapted KDO(2)-lipid (A); CO2; Cu2+; O2; L-Glutamate; Cytidine; Diacetyl; Decanoate (n-C10:0); Dodecanoate (n-C12:0); 2-Dehydro-3-deoxy-D-gluconate; D-Lactate; Deoxyribose; D-Serine; Hexadecanoate (n-C16:0); Hexadecenoate (n-C16:1); Octadecanoate (n-C18:0); Octadecenoate (n-C18:1); Tetradecanoate (n-C14:0); Ethanolamine; Fe2+; Enterochelin; Folate; D-Fructose; Fumarate; Sn-Glycero-3-phosphoethanolamine; D-Gluconate; D Gluconate; Beta-1,3/1,4-glucan (Barley, n=6, Glc beta1->3,4 Glc); Beta-1,3/1,4-glucan (Barley, n=4, Glc beta1->3,4 Glc); Glycerol 3-phosphate; Glycine betaine; Glycolate; Glycogen (n=1500 repeat units) (glc alpha 1,4/6 glc); Guanine; Hydrogen sulfide; 3-hydroxycinnamic acid; Protoheme; L-Histidine; 4-Hydroxyphenylacetate; 3-(3-hydroxy-phenyl)propionate; Hypoxanthine; Hexanoate (n-C6:0); L-Idonate; L-Isoleucine; Myo-Inositol; Lactose; L-Lactate; Laminaribiose; Maltoheptaose; Two linked disacharide pentapeptide murein units (uncrosslinked, middle of chain); Two disacharide linked murein units, pentapeptide crosslinked tetrapeptide (A2pm->D-ala) (middle of chain); Two disacharide linked murein units, pentapeptide corsslinked tripeptide (A2pm->A2pm) (middle of chain); Three linked disacharide pentapeptide murein units (uncrosslinked, middle of chain); Three disacharide linked murein units (pentapeptide crosslinked tetrapeptide (A2pm->D-ala) tetrapeptide corsslinked tetrapeptide (A2pm->D-ala)) (middle of chain); Melibiose; L-Methionine; Undecaprenyl-diphospho-N-acetylmuramoyl-(N-acetylglucosamine)-L-ala-D-glu-meso-2,6-diaminopimeloyl-D-ala-D-ala; Undecaprenyl diphosphate; NMN; Nitrite; Nitrate; Nitric oxide; Uridine; Undecaprenyl diphosphate galactose-rhamnose-mannose-abequose-acetyl; Octanoate (n-C8:0); Phenylacetic acid; (R)-Pantothenate; Propionate (n-C3:0); Sulfate; L-Valine; Raffinose; Spermidine; Urea; Salmochelin-S4; D-Sorbitol; Shikimate; Sulfur; Sucrose; Tetradecenoate (n-C14:1); Uracil; Vanillin; Vanillate; Xanthine.
Boundary reactions, cytosol, leaves the system: 4-Hydroxy-benzyl alcohol; 5'-deoxyribose; Lipoate (protein bound); Siroheme.